Pathway: Arginine biosynthesis - Gallionella capsiferriformans
KEGG pathway gca00220
Organism: Gallionella capsiferriformans (Prokaryotes > Bacteria > Betaproteobacteria > Gallionella)
The steps and any description are KEGG's general ones. This genome's genes are matched to them by orthology.
Class: Metabolism > Amino acid metabolism

## Ornithine biosynthesis, glutamate => ornithine (module M00028, complete in this genome)
1. L-Glutamate => N-Acetyl-L-glutamate. Acetyl-CoA + L-Glutamate <=> CoA + N-Acetyl-L-glutamate (R00259, EC 2.3.1.1). Catalysed by glutamate N-acetyltransferase / amino-acid N-acetyltransferase: Galf_0347; amino-acid N-acetyltransferase: Galf_0127.
2. N-Acetyl-L-glutamate => N-Acetyl-L-glutamate 5-phosphate. ATP + N-Acetyl-L-glutamate <=> ADP + N-Acetyl-L-glutamate 5-phosphate (R02649, EC 2.7.2.8). Catalysed by acetylglutamate kinase: Galf_2072.
3. N-Acetyl-L-glutamate 5-phosphate => N-Acetyl-L-glutamate 5-semialdehyde. N-Acetyl-L-glutamate 5-semialdehyde + Orthophosphate + NADP+ <=> N-Acetyl-L-glutamate 5-phosphate + NADPH + H+ (R03443, EC 1.2.1.38). Catalysed by N-acetyl-gamma-glutamyl-phosphate reductase: Galf_0354.
4. N-Acetyl-L-glutamate 5-semialdehyde => N-Acetylornithine. N-Acetylornithine + 2-Oxoglutarate <=> N-Acetyl-L-glutamate 5-semialdehyde + L-Glutamate (R02283, EC 2.6.1.11). Catalysed by acetylornithine/N-succinyldiaminopimelate aminotransferase: Galf_1515, Galf_1990.
5. N-Acetylornithine <=> L-Ornithine. N-Acetylornithine + L-Glutamate <=> L-Ornithine + N-Acetyl-L-glutamate (R02282, EC 2.3.1.35). Catalysed by glutamate N-acetyltransferase / amino-acid N-acetyltransferase: Galf_0347.

## Arginine biosynthesis, ornithine => arginine (module M00844, complete in this genome)
1. Carbamoyl phosphate + L-Ornithine => L-Citrulline. Carbamoyl phosphate + L-Ornithine <=> Orthophosphate + L-Citrulline (R01398, EC 2.1.3.3). Catalysed by ornithine carbamoyltransferase: Galf_1991.
2. L-Citrulline + L-Aspartate => N-(L-Arginino)succinate. ATP + L-Citrulline + L-Aspartate <=> AMP + Diphosphate + N-(L-Arginino)succinate (R01954, EC 6.3.4.5). Catalysed by argininosuccinate synthase: Galf_1996.
3. N-(L-Arginino)succinate => L-Arginine + Fumarate. N-(L-Arginino)succinate <=> Fumarate + L-Arginine (R01086, EC 4.3.2.1). Catalysed by argininosuccinate lyase: Galf_2536.

## Ornithine-ammonia cycle (module M00978, partly present)
1. Ammonia => L-Glutamine. ATP + L-Glutamate + Ammonia <=> ADP + Orthophosphate + L-Glutamine (R00253, EC 6.3.1.2). Catalysed by glutamine synthetase: Galf_0051.
2. L-Glutamine => Carbamoyl phosphate. 2 ATP + L-Glutamine + HCO3- + H2O <=> 2 ADP + Orthophosphate + L-Glutamate + Carbamoyl phosphate (R00575, EC 6.3.5.5). Catalysed by carbamoyl-phosphate synthase large subunit: Galf_2257; carbamoyl-phosphate synthase small subunit: Galf_2258.
3. Carbamoyl phosphate => L-Citrulline. Reaction R01398 (Galf_1991), as in step 1 of module M00844.
4. L-Citrulline => N-(L-Arginino)succinate. Reaction R01954 (Galf_1996), as in step 2 of module M00844.
5. N-(L-Arginino)succinate => L-Arginine. Reaction R01086 (Galf_2536), as in step 3 of module M00844.
6. L-Arginine => CO2 + Ammonia. Reaction R13308. No gene is listed for this step.

## Further reactions
- L-Glutamine => Ammonia. L-Glutamine + H2O <=> L-Glutamate + Ammonia (R00256, EC 6.3.5.5). Catalysed by carbamoyl-phosphate synthase large subunit: Galf_2257; carbamoyl-phosphate synthase small subunit: Galf_2258.
- Urea <=> Urea-1-carboxylate. ATP + Urea + HCO3- <=> ADP + Orthophosphate + Urea-1-carboxylate (R00774, EC 6.3.4.6). Catalysed by urea/guanidine carboxylase: Galf_0781.
- Urea-1-carboxylate => CO2. Urea-1-carboxylate + H2O <=> 2 CO2 + 2 Ammonia (R00005, EC 3.5.1.54). Catalysed by allophanate hydrolase: Galf_0782.
- 2-Oxoglutarate => L-Glutamate. L-Alanine + 2-Oxoglutarate <=> Pyruvate + L-Glutamate (R00258, EC 2.6.1.2). Catalysed by alanine-synthesizing transaminase: Galf_1821.
- 2-Oxoglutarate => L-Glutamate. L-Aspartate + 2-Oxoglutarate <=> Oxaloacetate + L-Glutamate (R00355, EC 2.6.1.1). Catalysed by aspartate aminotransferase: Galf_2171.

## Compounds on the reference map, across all species
CO2; Ammonia; L-Glutamate; 2-Oxoglutarate; L-Aspartate; L-Arginine; L-Glutamine; L-Ornithine; Urea; Fumarate; Carbamoyl phosphate; HCO3-; L-Citrulline; N-Acetylornithine; N-Acetyl-L-glutamate; Urea-1-carboxylate; N-Acetyl-L-glutamate 5-semialdehyde; N-(L-Arginino)succinate; N-Acetyl-L-glutamate 5-phosphate; N-Acetyl-L-citrulline; LysW-L-glutamate; LysW-L-glutamyl 5-phosphate; LysW-L-glutamate 5-semialdehyde; LysW-L-ornithine

## Modules complete in this genome
- Ornithine biosynthesis, glutamate => ornithine (M00028)
- Arginine biosynthesis, ornithine => arginine (M00844)

## Related pathways
- Citrate cycle (TCA cycle); Pyrimidine metabolism; Alanine, aspartate and glutamate metabolism; Arginine and proline metabolism; D-Amino acid metabolism; Nitrogen metabolism
